Histophilus somni UOC-KLM-ATR-010
=================================

Carbohydrate-active enzymes of this genome, by CAZy family (locus or protein name [GenBank protein]).
Taxonomy ID: 731
Lineage: cellular organisms; Bacteria; Pseudomonadati; Pseudomonadota; Gammaproteobacteria; Pasteurellales; Pasteurellaceae; Histophilus
Glycoside Hydrolases (GH) in 13 proteins; GlycosylTransferases (GT) in 23 proteins; Carbohydrate Esterases (CE) in 2 proteins; Carbohydrate-Binding Modules (CBM) in 4 proteins

GH2 (1): FWK50_06960 (UidA) [QEH16526.1]
GH3 (2): FWK50_00515 [QEH15375.1]; FWK50_03360 (NagZ) [QEH15867.1]
GH23 (3): FWK50_06480 (fragment) [QEH16439.1]; FWK50_00160 (MltC) [QEH15306.1]; FWK50_05350 (MltF) [QEH16232.1]
GH24 (1): FWK50_07580 [QEH16626.1]
GH29 (1): FWK50_02200 [QEH15669.1]
GH77 (1): FWK50_04785 (MalQ) [QEH16127.1]
GH102 (1): FWK50_02570 (MltA) [QEH15733.1]
GHnc (1): FWK50_01175 (MltG) [QEH15488.1]
GT2 (2): FWK50_09010 [QEH16884.1]; FWK50_03040 [QEH15805.1]
GT2+GT2 (1): FWK50_08075 [QEH16715.1]
GT5 (1): FWK50_04765 (GlgA) [QEH16123.1]
GT8 (2): FWK50_03035 (fragment) [QEH15804.1]; FWK50_03030 (fragment) [QEH15803.1]
GT9 (2): FWK50_00455 (RfaC) [QEH15363.1]; FWK50_00450 (WaaF) [QEH15362.1]
GT19 (1): FWK50_07435 (LpxB) [QEH16600.1]
GT25 (3): FWK50_03045 (fragment) [QEH15806.1]; FWK50_03050 [QEH15807.1]; FWK50_03055 [QEH15808.1]
GT28 (1): FWK50_01785 (MurG) [QEH15592.1]
GT30 (1): FWK50_00565 [QEH15385.1]
GT35 (1): FWK50_04760 [QEH16122.1]
GT51 (2): FWK50_03495 [QEH15890.1]; FWK50_04410 (MrcB) [QEH16057.1]
GT52 (1): FWK50_00340 [QEH15342.1]
GT100 (1): FWK50_05065 (fragment) [QEH17032.1]
GT119 (2): FWK50_01780 (FtsW) [QEH15591.1]; FWK50_07940 (RodA) [QEH16689.1]
GTnc (2): FWK50_05680 (fragment) [QEH16294.1]; FWK50_02805 [QEH15766.1]
CE9 (1): FWK50_05475 (NagA) [QEH16253.1]
CE11 (1): FWK50_01815 (LpxC) [QEH15598.1]
CBM48+GH13 (2): FWK50_04780 (GlgB) [QEH16126.1]; FWK50_04775 (GlgX) [QEH16125.1]
CBM50 (1): FWK50_01105 [QEH15474.1]
CBM50+CBM50 (1): FWK50_05760 [QEH16309.1]